DNA replication in Pantoea cypripedii

Class: Genetic information processing. Proteins placed by automatic annotation (unreviewed entries).

Member: ribonucleoside-diphosphate reductase (EC 1.17.4.1). Genes: HA50_13290 (A0A1X1EW64), HA50_14910 (A0A1X1EXD4), HA50_14915 (A0A1X1F0P1)
  a 2'-deoxyribonucleoside 5'-diphosphate + [thioredoxin]-disulfide + H2O = a ribonucleoside 5'-diphosphate + [thioredoxin]-dithiol [RHEA:23252]
Other members. Genes: HA50_13295 (A0A1X1EWG7)
